Pathway: Pyrimidine metabolism - Leishmania martiniquensis
KEGG pathway lmat00240
Organism: Leishmania martiniquensis (Eukaryotes > Protists > Euglenozoa > Kinetoplasts)
Projected from a reference pathway through KEGG orthologs, so not all of it need apply to this organism.
Class: Metabolism > Nucleotide metabolism

Pyrimidine deoxyribonucleotide biosynthesis, UDP => dTTP (module M00938, complete in this genome):
Step 1: UDP => dUDP. dUDP + Thioredoxin disulfide + H2O <=> Thioredoxin + UDP (R02018, EC 1.17.4.1). Catalysed by ribonucleoside-diphosphate reductase subunit M1: LSCM1_03107 (92513171); ribonucleoside-diphosphate reductase subunit M2: LSCM1_02969 (92513038), LSCM1_03558 (92513607).
Step 2: dUDP <=> dUTP. ATP + dUDP <=> ADP + dUTP (R02331, EC 2.7.4.6). Catalysed by nucleoside-diphosphate kinase: LSCM1_01151 (92511288), LSCM1_01948 (92512058), LSCM1_01949 (92512059), LSCM1_01950 (92512060), LSCM1_02323 (92512418).
Step 3: dUTP => dUMP. dUTP + H2O <=> dUMP + Diphosphate (R02100, EC 3.6.1.23). Catalysed by dUTP diphosphatase: LSCM1_07967 (92517826).
Step 4: dUMP => dTMP. dUMP + 5,10-Methylenetetrahydrofolate <=> Dihydrofolate + dTMP (R02101, EC 2.1.1.45). Catalysed by dihydrofolate reductase / thymidylate synthase: LSCM1_07994 (92517853).
Step 5: dTMP => dTDP. ATP + dTMP <=> ADP + dTDP (R02094, EC 2.7.4.9). Catalysed by dTMP kinase: LSCM1_07006 (92516911).
Step 6: dTDP <=> dTTP. ATP + dTDP <=> ADP + dTTP (R02093, EC 2.7.4.6). Catalysed by nucleoside-diphosphate kinase: LSCM1_01151, LSCM1_01948, LSCM1_01949, LSCM1_01950, LSCM1_02323.

Deoxyribonucleotide biosynthesis, ADP/GDP/CDP/UDP => dATP/dGTP/dCTP/dUTP (module M00053, complete in this genome):
Step 1: ADP => dADP. dADP + Thioredoxin disulfide + H2O <=> Thioredoxin + ADP (R02017, EC 1.17.4.1). Catalysed by ribonucleoside-diphosphate reductase subunit M1: LSCM1_03107; ribonucleoside-diphosphate reductase subunit M2: LSCM1_02969, LSCM1_03558.
Step 2: dADP => dATP. ATP + dADP <=> ADP + dATP (R01137, EC 2.7.4.6). Catalysed by nucleoside-diphosphate kinase: LSCM1_01151, LSCM1_01948, LSCM1_01949, LSCM1_01950, LSCM1_02323.
Step 3: New starting compound: GDP => dGDP. dGDP + Thioredoxin disulfide + H2O <=> GDP + Thioredoxin (R02019, EC 1.17.4.1). Catalysed by ribonucleoside-diphosphate reductase subunit M1: LSCM1_03107; ribonucleoside-diphosphate reductase subunit M2: LSCM1_02969, LSCM1_03558.
Step 4: dGDP => dGTP. ATP + dGDP <=> ADP + dGTP (R01857, EC 2.7.4.6). Catalysed by nucleoside-diphosphate kinase: LSCM1_01151, LSCM1_01948, LSCM1_01949, LSCM1_01950, LSCM1_02323.
Step 5: New starting compound: CDP => dCDP. dCDP + Thioredoxin disulfide + H2O <=> Thioredoxin + CDP (R02024, EC 1.17.4.1). Catalysed by ribonucleoside-diphosphate reductase subunit M1: LSCM1_03107; ribonucleoside-diphosphate reductase subunit M2: LSCM1_02969, LSCM1_03558.
Step 6: dCDP <=> dCTP. ATP + dCDP <=> ADP + dCTP (R02326, EC 2.7.4.6). Catalysed by nucleoside-diphosphate kinase: LSCM1_01151, LSCM1_01948, LSCM1_01949, LSCM1_01950, LSCM1_02323.
Step 7: New starting compound: UDP => dUDP. Reaction R02018 (LSCM1_03107, LSCM1_02969, LSCM1_03558), as in step 1 of module M00938.
Step 8: dUDP <=> dUTP. Reaction R02331 (LSCM1_01151, LSCM1_01948, LSCM1_01949, LSCM1_01950, LSCM1_02323), as in step 2 of module M00938.

Pyrimidine ribonucleotide biosynthesis, UMP => UDP/UTP,CDP/CTP (module M00052, partly present):
Step 1: UMP <=> UDP. Reaction R00158. No gene is listed for this step.
Step 2: UDP <=> UTP. ATP + UDP <=> ADP + UTP (R00156, EC 2.7.4.6). Catalysed by nucleoside-diphosphate kinase: LSCM1_01151, LSCM1_01948, LSCM1_01949, LSCM1_01950, LSCM1_02323.
Step 3: UTP => CTP. ATP + UTP + Ammonia <=> ADP + Orthophosphate + CTP (R00571, EC 6.3.4.2). Catalysed by CTP synthase: LSCM1_06402 (92516344). Alternatively: ATP + UTP + L-Glutamine + H2O <=> ADP + Orthophosphate + CTP + L-Glutamate (R00573, EC 6.3.4.2). Catalysed by CTP synthase: LSCM1_06402.
Step 4: CTP <=> CDP. ATP + CDP <=> ADP + CTP (R00570, EC 2.7.4.6). Catalysed by nucleoside-diphosphate kinase: LSCM1_01151, LSCM1_01948, LSCM1_01949, LSCM1_01950, LSCM1_02323.

Further reactions:
  L-Glutamine => Carbamoyl phosphate. 2 ATP + L-Glutamine + HCO3- + H2O <=> 2 ADP + Orthophosphate + L-Glutamate + Carbamoyl phosphate (R00575, EC 6.3.5.5). Catalysed by carbamoyl-phosphate synthase: LSCM1_05694 (92515651).
  Carbamoyl phosphate => N-Carbamoyl-L-aspartate. Carbamoyl phosphate + L-Aspartate <=> Orthophosphate + N-Carbamoyl-L-aspartate (R01397, EC 2.1.3.2). Catalysed by aspartate carbamoyltransferase catalytic subunit: LSCM1_05689 (92515647).
  N-Carbamoyl-L-aspartate <=> (S)-Dihydroorotate. (S)-Dihydroorotate + H2O <=> N-Carbamoyl-L-aspartate (R01993, EC 3.5.2.3). Catalysed by dihydroorotase: LSCM1_05693 (92515650).
  (S)-Dihydroorotate <=> Orotate. (S)-Dihydroorotate + Fumarate <=> Orotate + Succinate (R01867, EC 1.3.98.1). Catalysed by dihydroorotate dehydrogenase (fumarate): LSCM1_05688 (92515646).
  Orotate + 5-Phospho-alpha-D-ribose 1-diphosphate <=> Orotidine 5'-phosphate. Orotidine 5'-phosphate + Diphosphate <=> Orotate + 5-Phospho-alpha-D-ribose 1-diphosphate (R01870, EC 2.4.2.10). Catalysed by uridine monophosphate synthetase: LSCM1_05690 (92515648).
  Orotidine 5'-phosphate => UMP. Orotidine 5'-phosphate <=> UMP + CO2 (R00965, EC 4.1.1.23). Catalysed by uridine monophosphate synthetase: LSCM1_05690.
  Uracil => UMP. UMP + Diphosphate <=> Uracil + 5-Phospho-alpha-D-ribose 1-diphosphate (R00966, EC 2.4.2.9). Catalysed by uracil phosphoribosyltransferase: LSCM1_02161 (92512260).
  Uridine => UMP. ATP + Uridine <=> ADP + UMP (R00964, EC 2.7.1.48). Catalysed by uridine kinase: LSCM1_01560 (92511678).
  Uridine => UMP. UTP + Uridine <=> UDP + UMP (R00967). Catalysed by uridine kinase: LSCM1_01560.
  Uridine => UMP. GTP + Uridine <=> GDP + UMP (R00968, EC 2.7.1.48). Catalysed by uridine kinase: LSCM1_01560.
  Uridine => UMP. ITP + Uridine <=> IDP + UMP (R00970). Catalysed by uridine kinase: LSCM1_01560.
  Uridine => Uracil. Uridine + H2O <=> Uracil + D-Ribose (R01080, EC 3.2.2.3). Catalysed by inosine/uridine nucleosidase: LSCM1_06800 (92516717).
  Uridine => UMP. dGTP + Uridine <=> dGDP + UMP (R01880). Catalysed by uridine kinase: LSCM1_01560.
  Uridine => UMP. dTTP + Uridine <=> dTDP + UMP (R02097). Catalysed by uridine kinase: LSCM1_01560.
  Uridine => UMP. dCTP + Uridine <=> dCDP + UMP (R02327). Catalysed by uridine kinase: LSCM1_01560.
  Uridine => UMP. dUTP + Uridine <=> dUDP + UMP (R02332). Catalysed by uridine kinase: LSCM1_01560.
  UDP => UMP. UDP + H2O <=> UMP + Orthophosphate (R00155, EC 3.6.1.6). Catalysed by ectonucleoside triphosphate diphosphohydrolase 5/6: LSCM1_06812 (92516729).
  dUMP => dUDP. ATP + dUMP <=> ADP + dUDP (R02098, EC 2.7.4.9). Catalysed by dTMP kinase: LSCM1_07006.
  dUMP => Deoxyuridine. dUMP + H2O <=> Deoxyuridine + Orthophosphate (R02102, EC 3.1.3.89). Catalysed by 5'-deoxynucleotidase: LSCM1_01175 (92511312).
  Deoxyuridine => dUMP. ATP + Deoxyuridine <=> ADP + dUMP (R02099, EC 2.7.1.21). Catalysed by thymidine kinase: LSCM1_04722 (92514729).
  dTMP => Thymidine. dTMP + H2O <=> Thymidine + Orthophosphate (R01569, EC 3.1.3.89). Catalysed by 5'-deoxynucleotidase: LSCM1_01175.
  Thymidine => dTMP. ATP + Thymidine <=> ADP + dTMP (R01567, EC 2.7.1.21). Catalysed by thymidine kinase: LSCM1_04722.
  Cytidine => CMP. ATP + Cytidine <=> ADP + CMP (R00513, EC 2.7.1.48). Catalysed by uridine kinase: LSCM1_01560.
  Cytidine => CMP. UTP + Cytidine <=> UDP + CMP (R00516). Catalysed by uridine kinase: LSCM1_01560.
  dCMP => Deoxycytidine. dCMP + H2O <=> Deoxycytidine + Orthophosphate (R01664, EC 3.1.3.89). Catalysed by 5'-deoxynucleotidase: LSCM1_01175.
  2'-Deoxy-5-hydroxymethylcytidine-5'-diphosphate => 2'-Deoxy-5-hydroxymethylcytidine-5'-triphosphate. 2'-Deoxy-5-hydroxymethylcytidine-5'-diphosphate + ATP <=> 2'-Deoxy-5-hydroxymethylcytidine-5'-triphosphate + ADP (R00139, EC 2.7.4.6). Catalysed by nucleoside-diphosphate kinase: LSCM1_01151, LSCM1_01948, LSCM1_01949, LSCM1_01950, LSCM1_02323.
  Deoxycytidine => Deoxyuridine. Deoxycytidine + H2O <=> Deoxyuridine + Ammonia (R02485, EC 3.5.4.5). Catalysed by cytidine deaminase: LSCM1_05515 (92515481).
  Cytidine => CMP. GTP + Cytidine <=> GDP + CMP (R00517, EC 2.7.1.48). Catalysed by uridine kinase: LSCM1_01560.
  Cytidine => CMP. dATP + Cytidine <=> dADP + CMP (R01548). Catalysed by uridine kinase: LSCM1_01560.
  Cytidine => Uridine. Cytidine + H2O <=> Uridine + Ammonia (R01878, EC 3.5.4.5). Catalysed by cytidine deaminase: LSCM1_05515.
  Cytidine => CMP. dGTP + Cytidine <=> dGDP + CMP (R02091). Catalysed by uridine kinase: LSCM1_01560.
  Cytidine => CMP. dCTP + Cytidine <=> dCDP + CMP (R02371). Catalysed by uridine kinase: LSCM1_01560.
  Cytidine => CMP. dUTP + Cytidine <=> dUDP + CMP (R02372). Catalysed by uridine kinase: LSCM1_01560.

Modules complete in this genome:
  Deoxyribonucleotide biosynthesis, ADP/GDP/CDP/UDP => dATP/dGTP/dCTP/dUTP (M00053)
  Pyrimidine deoxyribonucleotide biosynthesis, UDP => dTTP (M00938)
